BSG
Organism: Pan troglodytes

Receptors in cell-cell communication lists:
- CAV1 (Caveolin-1): listed by ConnectomeDB2025; inferred from the human pair; PMID 15201341
- GP6: listed by ConnectomeDB2025; inferred from the human pair; PMID 19350111
- KDR: listed by ConnectomeDB2025; inferred from the human pair; PMID 25825981
- SELE: listed by ConnectomeDB2025; inferred from the human pair; PMID 19443639